XMP biosynthesis via de novo pathway in Proteus mirabilis HI4320

Class: Purine metabolism. Proteins placed by automatic annotation (unreviewed entries).

Sub-pathway: XMP from IMP
Step 1 of 1: IMP dehydrogenase (EC 1.1.1.205). Genes: guaB (PMI1546, B4EY60)
  IMP + NAD(+) + H2O = XMP + NADH + H(+) [RHEA:11708]
